Coenzyme A biosynthesis in Candidatus Defluviicoccus seviourii

Class: Cofactor biosynthesis. Proteins placed by automatic annotation (unreviewed entries).

Sub-pathway: CoA from (R)-pantothenate
Step 1 of 5: pantothenate kinase (EC 2.7.1.33). Genes: coaX (DF3PA_10057, A0A564WAF8)
  (R)-pantothenate + ATP = (R)-4'-phosphopantothenate + ADP + H(+) [RHEA:16373]
Step 3 of 5: phosphopantothenoylcysteine decarboxylase (EC 4.1.1.36); phosphopantothenate--cysteine ligase (CTP) (EC 6.3.2.5). Genes: dfp (DF3PA_20102, A0A564WCK7)
  N-[(R)-4-phosphopantothenoyl]-L-cysteine + H(+) = (R)-4'-phosphopantetheine + CO2 [RHEA:16793]
  (R)-4'-phosphopantothenate + L-cysteine + CTP = N-[(R)-4-phosphopantothenoyl]-L-cysteine + CMP + diphosphate + H(+) [RHEA:19397]
Step 4 of 5: pantetheine-phosphate adenylyltransferase (EC 2.7.7.3). Genes: coaD (DF3PA_60009, A0A564WGD2)
  (R)-4'-phosphopantetheine + ATP + H(+) = 3'-dephospho-CoA + diphosphate [RHEA:19801]
Step 5 of 5: dephospho-CoA kinase (EC 2.7.1.24). Genes: coaE (DF3PA_190008, A0A564WC41)
  3'-dephospho-CoA + ATP = ADP + CoA + H(+) [RHEA:18245]
